GMP biosynthesis via salvage pathway in Loktanella salsilacus

Class: Purine metabolism. Proteins placed by automatic annotation (unreviewed entries).

Sub-pathway: GMP from guanine
Step 1 of 1: hypoxanthine phosphoribosyltransferase (EC 2.4.2.8); xanthine phosphoribosyltransferase (EC 2.4.2.22). Genes: gpt (SAMN04488004_10128, A0A1I4BM09)
  GMP + diphosphate = guanine + 5-phospho-alpha-D-ribose 1-diphosphate [RHEA:25424]
  IMP + diphosphate = hypoxanthine + 5-phospho-alpha-D-ribose 1-diphosphate [RHEA:17973]
  XMP + diphosphate = xanthine + 5-phospho-alpha-D-ribose 1-diphosphate [RHEA:10800]
